Pathway: Amino sugar and nucleotide sugar metabolism - Paludibaculum fermentans
KEGG pathway pfer00520
Organism: Paludibaculum fermentans (Prokaryotes > Bacteria > Acidobacteriota > Paludibaculum)
Derived from the reference map by orthology, which does not show that the pathway is active here.
Class: Metabolism > Carbohydrate metabolism

UDP-MurNAc biosynthesis, Fru-6P => UDP-MurNAc (module M00995, complete in this genome)
1) D-Fructose 6-phosphate => D-Glucosamine 6-phosphate. L-Glutamine + D-Fructose 6-phosphate <=> L-Glutamate + D-Glucosamine 6-phosphate (R00768, EC 2.6.1.16). Catalysed by glutamine---fructose-6-phosphate transaminase (isomerizing): glmS (IRI77_17325), IRI77_20245.
2) D-Glucosamine 6-phosphate <=> alpha-D-Glucosamine 1-phosphate. alpha-D-Glucosamine 1-phosphate <=> D-Glucosamine 6-phosphate (R02060, EC 5.4.2.10). Catalysed by phosphoglucosamine mutase: glmM (IRI77_34655).
3) alpha-D-Glucosamine 1-phosphate => N-Acetyl-alpha-D-glucosamine 1-phosphate. Acetyl-CoA + alpha-D-Glucosamine 1-phosphate <=> CoA + N-Acetyl-alpha-D-glucosamine 1-phosphate (R05332, EC 2.3.1.157). Catalysed by bifunctional UDP-N-acetylglucosamine pyrophosphorylase / glucosamine-1-phosphate N-acetyltransferase: glmU (IRI77_36820).
4) N-Acetyl-alpha-D-glucosamine 1-phosphate => UDP-N-acetyl-alpha-D-glucosamine. UTP + N-Acetyl-alpha-D-glucosamine 1-phosphate <=> Diphosphate + UDP-N-acetyl-alpha-D-glucosamine (R00416, EC 2.7.7.23). Catalysed by bifunctional UDP-N-acetylglucosamine pyrophosphorylase / glucosamine-1-phosphate N-acetyltransferase: glmU.
5) UDP-N-acetyl-alpha-D-glucosamine => UDP-N-acetyl-3-(1-carboxyvinyl)-D-glucosamine. Phosphoenolpyruvate + UDP-N-acetyl-alpha-D-glucosamine <=> UDP-N-acetyl-3-(1-carboxyvinyl)-D-glucosamine + Orthophosphate (R00660, EC 2.5.1.7). Catalysed by UDP-N-acetylglucosamine 1-carboxyvinyltransferase: murA (IRI77_17300).
6) UDP-N-acetyl-3-(1-carboxyvinyl)-D-glucosamine => UDP-N-acetylmuramate. UDP-N-acetylmuramate + NAD+ <=> UDP-N-acetyl-3-(1-carboxyvinyl)-D-glucosamine + NADH + H+ (R03191, EC 1.3.1.98). Catalysed by UDP-N-acetylmuramate dehydrogenase: murB (IRI77_20860). Alternatively: UDP-N-acetylmuramate + NADP+ <=> UDP-N-acetyl-3-(1-carboxyvinyl)-D-glucosamine + NADPH + H+ (R03192, EC 1.3.1.98). Catalysed by UDP-N-acetylmuramate dehydrogenase: murB.

UDP-Glc biosynthesis, Glc => UDP-Glc (module M00549, complete in this genome)
1) alpha-D-Glucose => alpha-D-Glucose 6-phosphate. ATP + alpha-D-Glucose <=> ADP + alpha-D-Glucose 6-phosphate (R01786, EC 2.7.1.2). Catalysed by glucokinase: IRI77_34910, IRI77_15740, IRI77_10150, IRI77_08565.
2) alpha-D-Glucose 6-phosphate <=> D-Glucose 1-phosphate. D-Glucose 1-phosphate <=> alpha-D-Glucose 6-phosphate (R00959, EC 5.4.2.2). Catalysed by phosphoglucomutase: IRI77_06930; phosphomannomutase / phosphoglucomutase: IRI77_30205.
3) D-Glucose 1-phosphate <=> UDP-glucose. UTP + D-Glucose 1-phosphate <=> Diphosphate + UDP-glucose (R00289, EC 2.7.7.9). Catalysed by UTP--glucose-1-phosphate uridylyltransferase: galU (IRI77_21100), galU (IRI77_21785), IRI77_24260.

GDP-Man biosynthesis, Fru-6P => GDP-Man (module M01000, complete in this genome)
1) D-Fructose 6-phosphate <=> D-Mannose 6-phosphate. D-Mannose 6-phosphate <=> D-Fructose 6-phosphate (R00772, EC 5.3.1.8). Catalysed by mannose-6-phosphate isomerase: IRI77_14840.
2) D-Mannose 6-phosphate <=> D-Mannose 1-phosphate (R01818, EC 5.4.2.8). Catalysed by phosphomannomutase: IRI77_16875, glmM (IRI77_16880); phosphomannomutase / phosphoglucomutase: IRI77_30205.
3) D-Mannose 1-phosphate <=> GDP-mannose. GTP + D-Mannose 1-phosphate <=> Diphosphate + GDP-mannose (R00885, EC 2.7.7.13). Catalysed by mannose-1-phosphate guanylyltransferase: IRI77_21580; mannose-1-phosphate guanylyltransferase: IRI77_14845.

UDP-Gal biosynthesis, Gal => UDP-Gal (module M00554, complete in this genome)
1) alpha-D-Galactose => alpha-D-Galactose 1-phosphate. ATP + alpha-D-Galactose <=> ADP + alpha-D-Galactose 1-phosphate (R01092, EC 2.7.1.6). Catalysed by galactokinase: galK (IRI77_37315), galK (IRI77_20265), IRI77_30110.
2) alpha-D-Galactose 1-phosphate <=> UDP-alpha-D-galactose. UDP-glucose + alpha-D-Galactose 1-phosphate <=> D-Glucose 1-phosphate + UDP-alpha-D-galactose (R00955, EC 2.7.7.12). Catalysed by UDPglucose--hexose-1-phosphate uridylyltransferase: galT (IRI77_32690), IRI77_33445.

UDP-Galf biosynthesis, UDP-Glc => UDP-Galf (module M01004, complete in this genome)
1) UDP-glucose <=> UDP-alpha-D-galactose (R00291, EC 5.1.3.2). Catalysed by UDP-glucose 4-epimerase: galE (IRI77_24300).
2) UDP-alpha-D-galactose <=> UDP-alpha-D-galactofuranose (R00505, EC 5.4.99.9). Catalysed by UDP-galactopyranose mutase: glf (IRI77_20450).

GDP-L-Fuc biosynthesis, L-Fuc => GDP-L-Fuc (module M01001, complete in this genome)
1) L-Fucose => L-Fucose 1-phosphate. ATP + L-Fucose <=> ADP + L-Fucose 1-phosphate (R03161, EC 2.7.1.52). Catalysed by fucokinase / fucose-1-phosphate guanylyltransferase: IRI77_32210.
2) L-Fucose 1-phosphate <=> GDP-L-fucose. GTP + L-Fucose 1-phosphate <=> Diphosphate + GDP-L-fucose (R01951, EC 2.7.7.30). Catalysed by fucokinase / fucose-1-phosphate guanylyltransferase: IRI77_32210.

Further reactions
1,6-Anhydro-N-acetyl-beta-muramate => N-Acetylmuramic acid 6-phosphate. ATP + 1,6-Anhydro-N-acetyl-beta-muramate + H2O <=> ADP + N-Acetylmuramic acid 6-phosphate (R12755, EC 2.7.1.170). Catalysed by anhydro-N-acetylmuramic acid kinase: IRI77_02340.
UDP-D-xylose <=> UDP-L-arabinose. UDP-L-arabinose <=> UDP-D-xylose (R01473, EC 5.1.3.5). Catalysed by UDP-arabinose 4-epimerase: galE (IRI77_26430).
UDP-glucuronate <=> UDP-D-galacturonate (R01385, EC 5.1.3.6). Catalysed by UDP-glucuronate 4-epimerase: IRI77_19835, IRI77_25405.
D-Glucuronate => D-Glucuronate 1-phosphate. ATP + D-Glucuronate <=> ADP + D-Glucuronate 1-phosphate (R01476, EC 2.7.1.43). Catalysed by glucuronokinase: IRI77_21095.
D-Glucosamine 6-phosphate => D-Fructose 6-phosphate. D-Glucosamine 6-phosphate + H2O <=> D-Fructose 6-phosphate + Ammonia (R00765, EC 3.5.99.6). Catalysed by glucosamine-6-phosphate deaminase: IRI77_31100.
UDP-N-acetyl-alpha-D-glucosamine <=> UDP-N-acetyl-D-mannosamine (R00420, EC 5.1.3.14). Catalysed by UDP-N-acetylglucosamine 2-epimerase (non-hydrolysing): wecB (IRI77_37640).
N-Acetyl-D-glucosamine 6-phosphate => D-Glucosamine 6-phosphate. N-Acetyl-D-glucosamine 6-phosphate + H2O <=> D-Glucosamine 6-phosphate + Acetate (R02059, EC 3.5.1.25). Catalysed by N-acetylglucosamine-6-phosphate deacetylase: IRI77_05785, IRI77_11640.
D-Glucosaminide => D-Glucosamine. D-Glucosamine + D-Glucosaminide <=> D-Glucosaminide + H2O (R01966, EC 3.2.1.165). Catalysed by exo-1,4-beta-D-glucosaminidase: IRI77_05355.
Chitobiose => N-Acetyl-D-glucosamine. Chitobiose + H2O <=> 2 N-Acetyl-D-glucosamine (R00022, EC 3.2.1.52). Catalysed by beta-N-acetylhexosaminidase: IRI77_03695; hexosaminidase: IRI77_22545, IRI77_22745.
N-Acetylmuramic acid 6-phosphate <=> N-Acetyl-D-glucosamine 6-phosphate. (R)-Lactate + N-Acetyl-D-glucosamine 6-phosphate <=> N-Acetylmuramic acid 6-phosphate + H2O (R08555, EC 4.2.1.126). Catalysed by N-acetylmuramic acid 6-phosphate etherase: murQ (IRI77_08430).
alpha-D-Glucose 6-phosphate <=> beta-D-Fructose 6-phosphate (R02740, EC 5.3.1.9). Catalysed by glucose-6-phosphate isomerase: IRI77_00705.
alpha-D-Glucose 6-phosphate <=> D-Fructose 6-phosphate (R13199, EC 5.3.1.9). Catalysed by glucose-6-phosphate isomerase: IRI77_00705.
D-Glucose 1-phosphate <=> ADP-glucose. ATP + D-Glucose 1-phosphate <=> Diphosphate + ADP-glucose (R00948, EC 2.7.7.27). Catalysed by glucose-1-phosphate adenylyltransferase: glgC (IRI77_08225), glgC (IRI77_30715).
D-Glucose 1-phosphate <=> CDP-glucose. CTP + D-Glucose 1-phosphate <=> Diphosphate + CDP-glucose (R00956, EC 2.7.7.33). Catalysed by glucose-1-phosphate cytidylyltransferase: rfbF (IRI77_19910).
1,4-beta-D-Xylan => D-Xylose. D-Xylose + 1,4-beta-D-Xylan <=> 1,4-beta-D-Xylan + H2O (R01433, EC 3.2.1.37). Catalysed by xylan 1,4-beta-xylosidase: IRI77_02185, IRI77_07865, IRI77_27250, IRI77_32380.
UDP-L-arabinose <=> UDP-L-arabinofuranose (R09009, EC 5.4.99.9). Catalysed by UDP-galactopyranose mutase: glf.
Arabinan => L-Arabinose. Arabinan + H2O <=> Arabinan + L-Arabinose (R01762, EC 3.2.1.55). Catalysed by alpha-L-arabinofuranosidase: IRI77_36125, IRI77_09710, IRI77_13555, IRI77_21895, IRI77_29105; non-reducing end alpha-L-arabinofuranosidase: IRI77_09775.
GDP-mannose <=> GDP-L-galactose (R00889, EC 5.1.3.18). Catalysed by GDP-D-mannose 3', 5'-epimerase: IRI77_14855.
GDP-mannose <=> GDP-L-gulose (R07672, EC 5.1.3.18). Catalysed by GDP-D-mannose 3', 5'-epimerase: IRI77_14855.
GDP-L-fucose <=> GDP-4-dehydro-6-deoxy-D-mannose. GDP-L-fucose + NADP+ <=> GDP-4-dehydro-6-deoxy-D-mannose + NADPH + H+ (R05692, EC 1.1.1.271). Catalysed by GDP-L-fucose synthase: IRI77_19805, IRI77_21570.
D-Fructose => D-Fructose 6-phosphate. ATP + D-Fructose <=> ADP + D-Fructose 6-phosphate (R00760, EC 2.7.1.4). Catalysed by fructokinase: IRI77_18805.

Other genes on the map
IRI77_27130: dihydrodipicolinate synthase family protein [K01639; EC 4.1.3.3]
IRI77_37690: nucleotide sugar dehydrogenase [K13015; EC 1.1.1.136]
IRI77_04535: Gfo/Idh/MocA family oxidoreductase [K13020; EC 1.1.1.335]
gmd (IRI77_19810): GDP-mannose 4,6-dehydratase [K01711; EC 4.2.1.47]
rfbG (IRI77_19895): CDP-glucose 4,6-dehydratase [K01709; EC 4.2.1.45]
rfbH (IRI77_19905): lipopolysaccharide biosynthesis protein RfbH [K12452; EC 1.17.1.1]
IRI77_19890: NAD-dependent epimerase/dehydratase [K12453; EC 1.1.1.342]
IRI77_14595: NAD-dependent epimerase/dehydratase family protein [K12454; EC 5.1.3.10]
IRI77_14600: NAD-dependent epimerase/dehydratase family protein [K12454; EC 5.1.3.10]

Compounds on the reference map, across all species
UDP-glucose; D-Glucose; UDP-N-acetyl-alpha-D-glucosamine; UDP-alpha-D-galactose; D-Fructose 6-phosphate; D-Fructose; GDP-mannose; D-Glucose 1-phosphate; CMP-N-acetylneuraminate; N-Acetyl-D-glucosamine; D-Mannose; UDP-glucuronate; D-Xylose; UDP-D-xylose; D-Glucuronate; UDP-N-acetyl-D-galactosamine; D-Arabinose; L-Arabinose; alpha-D-Glucose; N-Acetylneuraminate; D-Mannose 6-phosphate; GDP-L-fucose; D-Glucosamine; D-Galacturonate; D-Glucosamine 6-phosphate; N-Acetyl-D-glucosamine 6-phosphate; GDP-glucose; alpha-D-Galactose 1-phosphate; Chitin; ADP-glucose; CDP-glucose; UDP-D-galacturonate; D-Mannose 1-phosphate; N-Acetyl-D-mannosamine; alpha-D-Glucose 6-phosphate; Pectin; Chitosan; UDP-L-arabinose; GDP-D-mannuronate; alpha-D-Galactose; Ferricytochrome b5; Ferrocytochrome b5; L-Fucose; UDP-N-acetylmuramate; N-Acetyl-D-galactosamine; UDP-N-acetyl-D-mannosamine; CDP-4-dehydro-6-deoxy-D-glucose; GDP-4-dehydro-6-deoxy-D-mannose; UDP-apiose; Chitobiose; CDP-abequose; UDP-L-rhamnose; GDP-L-galactose; 1,4-beta-D-Xylan; Arabinan; N-Acetylmuramate; GDP-6-deoxy-D-talose; L-Fucose 1-phosphate; GDP-6-deoxy-D-mannose; N-Glycoloyl-neuraminate; CDP-3,6-dideoxy-D-glucose; CDP-3,6-dideoxy-D-mannose; CMP-N-glycoloylneuraminate; UDP-alpha-D-galactofuranose; beta-L-Arabinose 1-phosphate; 1-Phospho-alpha-D-galacturonate; UDP-4-dehydro-6-deoxy-D-glucose; N-Acetyl-D-mannosamine 6-phosphate; CDP-4-dehydro-3,6-dideoxy-D-glucose; N-Acetyl-alpha-D-glucosamine 1-phosphate; UDP-N-acetyl-2-amino-2-deoxy-D-glucuronate; UDP-2-acetamido-4-dehydro-2,6-dideoxyglucose; UDP-2-acetamido-4-amino-2,4,6-trideoxy-alpha-D-glucose; UDP-N-acetyl-3-(1-carboxyvinyl)-D-glucosamine; D-Glucuronate 1-phosphate; D-Glucosaminide; alpha-D-Glucosamine 1-phosphate; UDP-N-acetyl-D-mannosaminouronate; N-Acetylneuraminate 9-phosphate; D-Galactosamine 6-phosphate; UDP-6-sulfoquinovose; UDP-N-acetyl-D-galactosaminuronic acid; GDP-L-gulose; UDP-L-Ara4N; UDP-L-Ara4FN; UDP-L-Ara4O; Undecaprenyl phosphate alpha-L-Ara4FN; Undecaprenyl phosphate alpha-L-Ara4N; alpha-D-Arabinopyranose 1-phosphate; N-Acetylmuramic acid 6-phosphate; GDP-D-arabinopyranose; CDP-4-dehydro-3,6-dideoxy-D-glucose epimer; CDP-ascarylose; UDP-4-keto-rhamnose; N-Acetyl-alpha-D-galactosamine 1-phosphate; UDP-L-arabinofuranose; UDP-2,3-diacetamido-2,3-dideoxy-alpha-D-glucuronate; UDP-2,3-diacetamido-2,3-dideoxy-alpha-D-mannuronate; 1,6-Anhydro-N-acetyl-beta-muramate; UDP-2-acetamido-2,6-dideoxy-beta-L-arabino-hexos-4-ulose; UDP-4-amino-4,6-dideoxy-N-acetyl-beta-L-altrosamine; UDP-2,4-bis(acetamido)-2,4,6-trideoxy-beta-L-altropyranose; 2,4-Bis(acetamido)-2,4,6-trideoxy-beta-L-altropyranose; Pseudaminic acid; CMP-pseudaminic acid; UDP-N,N'-diacetylbacillosamine; UDP-2-acetamido-3-amino-2,3-dideoxy-alpha-D-glucuronate; UDP-2-acetamido-2-deoxy-alpha-D-ribo-hex-3-uluronate; N,N'-Diacetyllegionaminate; CMP-N,N'-diacetyllegionaminate; 2,4-Diacetamido-2,4,6-trideoxy-D-mannopyranose; GDP-4-amino-4,6-dideoxy-alpha-D-mannose; GDP-4-acetamido-4,6-dideoxy-alpha-D-mannose; 3-Deoxy-D-glycero-D-galacto-non-2-ulopyranosonate; N-Acetylmuramic acid alpha-1-phosphate; 3-Deoxy-D-glycero-D-galacto-non-2-ulopyranosonate 9-phosphate; CMP-3-deoxy-D-glycero-D-galacto-non-2-ulopyranosonate; alpha-D-Galactosamine 1-phosphate

Modules complete in this genome
UDP-Glc biosynthesis, Glc => UDP-Glc (M00549)
UDP-Gal biosynthesis, Gal => UDP-Gal (M00554)
UDP-GlcNAc biosynthesis, prokaryotes, Fru-6P => UDP-GlcNAc (M00909)
UDP-MurNAc biosynthesis, Fru-6P => UDP-MurNAc (M00995)
UDP-Galf biosynthesis, UDP-Glc => UDP-Galf (M01004)
GDP-L-Fuc biosynthesis, L-Fuc => GDP-L-Fuc (M01001)
GDP-Man biosynthesis, Fru-6P => GDP-Man (M01000)

Related pathways
Glycolysis / Gluconeogenesis; Pentose and glucuronate interconversions; Fructose and mannose metabolism; Galactose metabolism; Ascorbate and aldarate metabolism; Starch and sucrose metabolism; Polyketide sugar unit biosynthesis; Acarbose and validamycin biosynthesis; Lipopolysaccharide biosynthesis; Peptidoglycan biosynthesis
